Organism: Sorghum bicolor
Source: MapMan bin assignment (PLAZA 5.0)

Genes assigned to this bin (15):
LOC8057150, LOC8073855, LOC8083565, LOC8064722, LOC8083047, LOC8071448, Sobic.003G135101, LOC8077832, LOC8077835, LOC8075825, LOC110432742, LOC8083097, LOC8083250, LOC8060001, LOC8070623

MapMan bin: RNA biosynthesis > transcriptional regulation > Homeobox  transcription factor superfamily > transcription factor (zf-HD)
Identifier: 15.5.3.12
Parent bin: RNA biosynthesis > transcriptional regulation > Homeobox  transcription factor superfamily
